Organism: Ohtaekwangia koreensis. Proteins placed by automatic annotation (unreviewed entries).

Sub-pathway: D-glyceraldehyde 3-phosphate and beta-D-fructose 6-phosphate from D-ribose 5-phosphate and D-xylulose 5-phosphate (non-oxidative stage)
Step 2 of 3: transaldolase (EC 2.2.1.2). Genes: tal (SAMN05660236_4375, A0A1T5M510)
  D-sedoheptulose 7-phosphate + D-glyceraldehyde 3-phosphate = D-erythrose 4-phosphate + beta-D-fructose 6-phosphate [RHEA:17053]

Sub-pathway: D-ribulose 5-phosphate from D-glucose 6-phosphate (oxidative stage)
Step 1 of 3: glucose-6-phosphate dehydrogenase (NADP(+)) (EC 1.1.1.49); glucose-6-phosphate dehydrogenase [NAD(P)(+)] (EC 1.1.1.363). Genes: zwf (SAMN05660236_3932, A0A1T5LZD5)
  D-glucose 6-phosphate + NADP(+) = 6-phospho-D-glucono-1,5-lactone + NADPH + H(+) [RHEA:15841]
Step 2 of 3: 6-phosphogluconolactonase (EC 3.1.1.31). Genes: pgl (SAMN05660236_3931, A0A1T5LZF2)
  6-phospho-D-glucono-1,5-lactone + H2O = 6-phospho-D-gluconate + H(+) [RHEA:12556]
Step 3 of 3: phosphogluconate dehydrogenase (NADP(+)-dependent, decarboxylating) (EC 1.1.1.44). Genes: SAMN05660236_3933 (A0A1T5LZF1)
  6-phospho-D-gluconate + NADP(+) = D-ribulose 5-phosphate + CO2 + NADPH [RHEA:10116]

Pathway: pentose phosphate pathway (carbohydrate degradation) in Ohtaekwangia koreensis.
